Bacterial secretion system - Vibrio antiquarius
KEGG pathway vex03070
Organism: Vibrio antiquarius (Prokaryotes > Bacteria > other Gammaproteobacteria > Vibrio)
Derived from the reference map by orthology, which does not show that the pathway is active here.
Class: Environmental Information Processing > Membrane transport

Gram-negative bacteria secrete a wide range of proteins whose functions include biogenesis of organelles, such as pilli and flagella, nutrient acquisition, virulence, and efflux of drugs and other toxins. Six distinct secretion systems have been shown to mediate protein export through the inner and outer membranes of Gram-negative bacteria. These pathways are highly conserved throughout the Gram-negative bacterial species. In Gram-positive bacteria, secreted proteins are commonly translocated across the single membrane by the Sec pathway or the two-arginine (Tat) pathway.

Genes:
  VEA_004522: type I secretion TolC precursor [K12340]
  VEA_003340: type III secretion cytoplasmic protein (YscF) [K03221]
  VEA_003365: type III secretion spans bacterial envelope protein (YscO) [K04056]
  VEA_003364: putative translocation protein in type III secretion [K04057]
  VEA_003370: putative type III secretion protein [K04059]
  VEA_003337: type III secretion system outer membrane pore YscC [K03219]
  VEA_003367: type III secretion regulator YopN [K04058]
  VEA_003344: type III secretion bridge between inner and outermembrane lipoprotein (YscJ,HrcJ,EscJ PscJ) [K03222]
  VEA_003362: yop virulence translocation protein R [K03226]
  VEA_003361: type III secretion protein YscS [K03227]
  VEA_003360: type III secretion protein SpaR [K03228]
  VEA_003359: type III secretion inner membrane protein HrpY [K03229]
  VEA_003372: Type III secretion inner membrane channel protein [K03230]
  VEA_003366: Type III secretion cytoplasmic ATP synthase [K03224; EC 7.4.2.8]
  VEA_003363: type III secretion inner membrane protein YscQ [K03225]
  VEA_003346: type III secretion cytoplasmic protein (YscL) [K03223]
  VEA_001892: general secretion pathway protein D/type II secretion outermembrane pore forming protein (PulD) [K02453]
  VEA_003452: putative maturation protein [K02453]
  VEA_001893: general secretion pathway protein C [K02452]
  VEA_001890: general secretion pathway protein F [K02455]
  VEA_001889: general secretion pathway protein G [K02456]
  VEA_001888: general secretion pathway protein H [K02457]
  VEA_001887: general secretion pathway protein I [K02458]
  VEA_001886: general secretion pathway protein J [K02459]
  VEA_001885: general secretion pathway protein K [K02460]
  VEA_001884: general secretion pathway protein L [K02461]
  VEA_001883: general secretion pathway protein M [K02462]
  VEA_001891: general secretion pathway protein E [K02454; EC 7.4.2.8]
  VEA_004365: protein-export membrane protein SecD [K03072]
  VEA_000524: protein-export membrane protein SecD [K03072]
  VEA_004364: protein-export membrane protein SecF [K03074]
  VEA_000523: protein-export membrane protein SecF [K03074]
  VEA_002167: preprotein translocase subunit SecE [K03073]
  VEA_002606: preprotein translocase subunit SecG [K03075]
  VEA_001722: preprotein translocase SecY subunit [K03076]
  VEA_004366: preprotein translocase subunit YajC [K03210]
  VEA_002016: OxaI/YidC membrane insertion protein [K03217]
  VEA_004483: protein export cytoplasm protein SecA ATPase RNA helicase [K03070; EC 7.4.2.8]
  VEA_002138: signal recognition particle receptor protein FtsY [K03110]
  VEA_002245: chaperone protein SecB [K03071]
  VEA_002535: signal recognition particle subunit Ffh SRP54 [K03106; EC 3.6.5.4]
  VEA_001924: twin-arginine translocation protein TatA [K03116]
  VEA_001923: twin-arginine translocation protein TatB [K03117]
  VEA_001922: twin-arginine translocation protein TatC [K03118]
  VEA_000448: VgrG protein [K11904]
  VEA_000029: hypothetical protein [K11904]
  VEA_000449: Hcp protein [K11903]
  VEA_000028: hemolysin-coregulated protein [K11903]
  VEA_000431: type VI secretion lipoprotein/VasD [K11906]
  VEA_000013: type VI secretion lipoprotein/VasD [K11906]
  VEA_000435: IcmF-related protein [K11891]
  VEA_000016: IcmF-related protein [K11891]
  VEA_000429: ImpK/VasF outer membrane protein [K11892]
  VEA_000015: Flagellar motor rotation protein MotB [K11892]
  VEA_000450: ClpB protein [K11907]
  VEA_000027: ClpB protein [K11907]

Compounds on the reference map, across all species:
ATP
